Organism: Piliocolobus tephrosceles. Proteins placed by automatic annotation (unreviewed entries).

Sub-pathway: S-adenosylmethioninamine from S-adenosyl-L-methionine
Step 1 of 1: adenosylmethionine decarboxylase (EC 4.1.1.50). Genes: AMD1 (A0A8C9IWG0)
  S-adenosyl-L-methionine + H(+) = S-adenosyl 3-(methylsulfanyl)propylamine + CO2 [RHEA:15981]

Not placed at a step:
Other members. Genes: ENSPTEG00000002915.1 (A0A8C9GKE0)

Pathway: S-adenosylmethioninamine biosynthesis (amine and polyamine biosynthesis) in Piliocolobus tephrosceles.
